A KEGG organism pathway
Organism: Heliorestis convoluta (Prokaryotes > Bacteria > Clostridia > Heliorestis)
Genes are placed on KEGG's reference pathway by orthology. The organism may not use every step.

## Reaction sequence 1
Step 1: Pimeloyl-[acyl-carrier protein] => 8-Amino-7-oxononanoate. Pimeloyl-[acyl-carrier protein] + L-Alanine <=> 8-Amino-7-oxononanoate + Acyl-carrier protein + CO2 (R10124, EC 2.3.1.47). Catalysed by 8-amino-7-oxononanoate synthase: bioF (FTV88_0069).
Step 2: New starting compound: Pimeloyl-CoA => 8-Amino-7-oxononanoate. Pimeloyl-CoA + L-Alanine <=> 8-Amino-7-oxononanoate + CoA + CO2 (R03210, EC 2.3.1.47). Catalysed by 8-amino-7-oxononanoate synthase: bioF.
Step 3: 8-Amino-7-oxononanoate => 7,8-Diaminononanoate. S-Adenosyl-L-methionine + 8-Amino-7-oxononanoate <=> S-Adenosyl-4-methylthio-2-oxobutanoate + 7,8-Diaminononanoate (R03231, EC 2.6.1.62). Catalysed by adenosylmethionine---8-amino-7-oxononanoate aminotransferase: bioA (FTV88_0066).
Step 4: 7,8-Diaminononanoate => Dethiobiotin. ATP + 7,8-Diaminononanoate + CO2 <=> ADP + Orthophosphate + Dethiobiotin (R03182, EC 6.3.3.3). Catalysed by dethiobiotin synthetase: bioD (FTV88_0070).
Step 5: Dethiobiotin => Biotin. Dethiobiotin + Sulfur donor + 2 S-Adenosyl-L-methionine + 2 e- + 2 H+ <=> Biotin + 2 L-Methionine + 2 5'-Deoxyadenosine (R01078, EC 2.8.1.6). Catalysed by biotin synthase: bioB (FTV88_0071), hydE (FTV88_1004).

## Reaction sequence 2 (genes listed for only part of it)
Step 1: Malonyl-[acyl-carrier protein] => Malonyl-[acp] methyl ester. S-Adenosyl-L-methionine + Malonyl-[acyl-carrier protein] <=> S-Adenosyl-L-homocysteine + Malonyl-[acp] methyl ester (R09543, EC 2.1.1.197). Catalysed by malonyl-CoA O-methyltransferase: bioC (FTV88_0067).
Step 2: Malonyl-[acp] methyl ester => 3-Ketoglutaryl-[acp] methyl ester. Malonyl-[acp] methyl ester + Malonyl-[acyl-carrier protein] <=> 3-Ketoglutaryl-[acp] methyl ester + CO2 + Acyl-carrier protein (R10115, EC 2.3.1.179). Catalysed by 3-oxoacyl-[acyl-carrier-protein] synthase II: fabF (FTV88_2021).
Step 3: 3-Ketoglutaryl-[acp] methyl ester => 3-Hydroxyglutaryl-[acp] methyl ester. 3-Ketoglutaryl-[acp] methyl ester + NADPH + H+ <=> 3-Hydroxyglutaryl-[acp] methyl ester + NADP+ (R10116, EC 1.1.1.100). Catalysed by 3-oxoacyl-[acyl-carrier protein] reductase: FTV88_2018, FTV88_0562.
Step 4: 3-Hydroxyglutaryl-[acp] methyl ester => Enoylglutaryl-[acp] methyl ester. 3-Hydroxyglutaryl-[acp] methyl ester <=> Enoylglutaryl-[acp] methyl ester + H2O (R10117, EC 4.2.1.59). Catalysed by 3-hydroxyacyl-[acyl-carrier-protein] dehydratase: fabZ (FTV88_1321).
Step 5: Enoylglutaryl-[acp] methyl ester => Glutaryl-[acp] methyl ester. Reaction R10118. No gene is listed for this step.
Step 6: Glutaryl-[acp] methyl ester => 3-Ketopimeloyl-[acp] methyl ester. Glutaryl-[acp] methyl ester + Malonyl-[acyl-carrier protein] <=> 3-Ketopimeloyl-[acp] methyl ester + CO2 + Acyl-carrier protein (R10119, EC 2.3.1.179). Catalysed by 3-oxoacyl-[acyl-carrier-protein] synthase II: fabF.
Step 7: 3-Ketopimeloyl-[acp] methyl ester => 3-Hydroxypimeloyl-[acp] methyl ester. 3-Ketopimeloyl-[acp] methyl ester + NADPH + H+ <=> 3-Hydroxypimeloyl-[acp] methyl ester + NADP+ (R10120, EC 1.1.1.100). Catalysed by 3-oxoacyl-[acyl-carrier protein] reductase: FTV88_2018, FTV88_0562.
Step 8: 3-Hydroxypimeloyl-[acp] methyl ester => Enoylpimeloyl-[acp] methyl ester. 3-Hydroxypimeloyl-[acp] methyl ester <=> Enoylpimeloyl-[acp] methyl ester + H2O (R10121, EC 4.2.1.59). Catalysed by 3-hydroxyacyl-[acyl-carrier-protein] dehydratase: fabZ.
Step 9: Enoylpimeloyl-[acp] methyl ester => Pimeloyl-[acyl-carrier protein] methyl ester. Reaction R10122. No gene is listed for this step.
Step 10: Pimeloyl-[acyl-carrier protein] methyl ester => Pimeloyl-[acyl-carrier protein]. Pimeloyl-[acyl-carrier protein] methyl ester + H2O <=> Pimeloyl-[acyl-carrier protein] + Methanol (R09725, EC 3.1.1.85). Catalysed by pimeloyl-[acyl-carrier protein] methyl ester esterase: FTV88_0068.

## Further reactions
* 8-Amino-7-(carboxyamino)nonanoate => Dethiobiotin. 8-Amino-7-(carboxyamino)nonanoate + ATP <=> Dethiobiotin + ADP + Orthophosphate (R12934, EC 6.3.3.3). Catalysed by dethiobiotin synthetase: bioD.
* Biotin => Biotinyl-5'-AMP. ATP + Biotin <=> Diphosphate + Biotinyl-5'-AMP (R01074, EC 6.3.4.15). Catalysed by BirA family transcriptional regulator, biotin operon repressor / biotin---[acetyl-CoA-carboxylase] ligase: birA (FTV88_2667).
* Biotinyl-5'-AMP => Holo-[carboxylase]. Biotinyl-5'-AMP + Apo-[carboxylase] <=> AMP + Holo-[carboxylase] (R05145, EC 6.3.4.15). Catalysed by BirA family transcriptional regulator, biotin operon repressor / biotin---[acetyl-CoA-carboxylase] ligase: birA.

The pathway described above: Biotin metabolism - Heliorestis convoluta
KEGG pathway hcv00780
Class: Metabolism > Metabolism of cofactors and vitamins

## Modules complete in this genome
* Biotin biosynthesis, pimeloyl-ACP/CoA => biotin (M00123)
